Thyroid hormone biosynthesis in Atrichornis clamosus

Class: Hormone biosynthesis. Proteins placed by automatic annotation (unreviewed entries).

Member: NAD(P)H oxidase (H2O2-forming) (EC 1.6.3.1). Genes: Duox2 (ATRCLA_R08836, A0A852NHC5)
  NADH + O2 + H(+) = H2O2 + NAD(+) [RHEA:11264]
  NADPH + O2 + H(+) = H2O2 + NADP(+) [RHEA:11260]
